Phosphotransferase system (PTS) - Streptomyces aquilus
KEGG pathway saqu02060
Organism: Streptomyces aquilus (Prokaryotes > Bacteria > Actinomycetota > Streptomyces)
The steps and any description are KEGG's general ones. This genome's genes are matched to them by orthology.
Class: Environmental Information Processing > Membrane transport

The phosphoenolpyruvate (PEP)-dependent phosphotransferase system (PTS) is a major mechanism used by bacteria for uptake of carbohydrates, particularly hexoses, hexitols, and disaccharides, where the source of energy is from PEP. The PTS consists of two general components, enzyme I (EI) and histidine phosphocarrier protein (HPr), and of membrane-bound sugar specific permeases (enzymes II). Each enzyme II (EII) complex consists of one or two hydrophobic integral membrane domains (domains C and D) and two hydrophilic domains (domains A and B). EII complexes may exist as distinct proteins or as a single multidomain protein. The PTS catalyzes the uptake of carbohydrates and their conversion into their respective phosphoesters during transport. There are four successive phosphoryl transfers in the PTS. Initial autophosphorylation of EI, using PEP as a substrate, is followed by transfer of the phosphoryl group from EI to HPr. EIIA catalyzes the self-phosphoryl transfer from HPr after which the phosphoryl group is transferred to histidine or cysteine residues of EIIB. The sugar is transported through the membrane-bound EIIC and is phosphorylated by the appropriate sugar-specific EIIB.

## Interactions and regulation (reference wiring, genes placed by orthology)
- Key: -> activation, -| inhibition, => induced expression, =| repressed expression, --- binding, -+- dissociation, ..> indirect effect, -/- lost interaction, ... state change.
- ptsP -> EJC51_35350 [ptsH] (phosphorylation)
- EJC51_35350 [ptsH] -> EJC51_09475 [crr]; EJC51_19825 [nagE]/EJC51_19830 [nagE]; EJC51_22795 [scrA]; EJC51_20665 [manP] (phosphorylation)
- EJC51_09475 [crr] is linked to D-Glucose 6-phosphate (relation type not given)
- EJC51_19825 [nagE]/EJC51_19830 [nagE] is linked to N-Acetyl-D-glucosamine 6-phosphate (relation type not given)
- EJC51_09475 [crr] is linked to Maltose 6'-phosphate/D-Glucose 6-phosphate (relation type not given)
- EJC51_22795 [scrA] is linked to Sucrose 6-phosphate (relation type not given)
- EJC51_09475 [crr] is linked to Arbutin 6-phosphate/Salicin 6-phosphate/6-Phospho-beta-D-glucosyl-(1,4)-D-glucose (relation type not given)
- EJC51_09475 [crr] is linked to N-Acetylmuramic acid 6-phosphate (relation type not given)
- EJC51_09475 [crr] is linked to alpha,alpha'-Trehalose 6-phosphate (relation type not given)
- EJC51_20665 [manP] -> D-Mannose 6-phosphate (phosphorylation)
- EJC51_35350 [ptsH] -> EJC51_21740 [fruA] (phosphorylation)
- D-Glucose is linked to EJC51_09475 [crr] (relation type not given)
- pfkB is linked to beta-D-Fructose 1,6-bisphosphate (relation type not given)
- N-Acetyl-D-glucosamine is linked to EJC51_19825 [nagE]/EJC51_19830 [nagE] (relation type not given)
- Maltose/D-Glucose is linked to EJC51_09475 [crr] (relation type not given)
- Sucrose is linked to EJC51_22795 [scrA] (relation type not given)
- Arbutin/Salicin/Cellobiose is linked to EJC51_09475 [crr] (relation type not given)
- alpha,alpha-Trehalose is linked to EJC51_09475 [crr] (relation type not given)
- N-Acetylmuramate is linked to EJC51_09475 [crr] (relation type not given)
- D-Mannose -> EJC51_20665 [manP] (phosphorylation)

## Genes
- pfkB (EJC51_21745): 1-phosphofructokinase [K00882; EC 2.7.1.56]
- EJC51_21740: PTS lactose transporter subunit IIC [K02770; EC 2.7.1.202]
- EJC51_09475: PTS glucose transporter subunit IIA [K02777; EC 2.7.1.-]
- EJC51_35350: HPr family phosphocarrier protein [K02784]
- EJC51_19825: PTS lactose transporter subunit IIC [K02804; EC 2.7.1.193]
- EJC51_19830: PTS lactose transporter subunit IIC [K02804; EC 2.7.1.193]
- EJC51_22795: PTS sugar transporter subunit IIC [K02810; EC 2.7.1.211]
- ptsP (EJC51_09480): phosphoenolpyruvate--protein phosphotransferase [K08483; EC 2.7.3.9]
- EJC51_20665: PTS fructose transporter subunit IIC [K25814; EC 2.7.1.191]
